One subsystem of EMBL GEMs Spiroplasma syrphidicola EA 1, a genome-scale metabolic model of Spiroplasma syrphidicola EA 1: 16 reactions and 19 genes.
The model file names no subsystems; reactions are grouped by the subsystem or pathway that their identifiers have in BiGG, VMH, KEGG or MetaCyc, so a group may be only a fragment of its pathway.

1. Enolase, EC 4.2.1.11
   D-Glycerate 2-phosphate ⇌ H2O + Phosphoenolpyruvate  (cytosol)
   Genes: WP_016341000.1

2. Pyruvate kinase, EC 2.7.1.40
   ADP + H+ + Phosphoenolpyruvate → ATP + Pyruvate  (cytosol)
   Genes: WP_016340891.1

3. L-lactate dehydrogenase, EC 1.1.1.27
   L-Lactate + Nicotinamide adenine dinucleotide ⇌ H+ + Nicotinamide adenine dinucleotide - reduced + Pyruvate  (cytosol)
   Genes: WP_016340629.1

4. Pyruvate dehydrogenase, EC 2.3.1.12
   Coenzyme A + Nicotinamide adenine dinucleotide + Pyruvate → Acetyl-CoA + CO2 + Nicotinamide adenine dinucleotide - reduced  (cytosol)
   Genes: (WP_016340538.1 and WP_016340539.1 and WP_016340540.1) or (WP_016340537.1 and WP_016340538.1 and WP_016340539.1 and WP_016340540.1)

5. Glucose 6 phosphate isomerase, EC 5.3.1.9
   Beta D glucose 6 phosphate ⇌ D-Fructose 6-phosphate  (cytosol)

6. Phosphofructokinase, EC 2.7.1.11
   ATP + D-Fructose 6-phosphate → ADP + D-Fructose 1,6-bisphosphate + H+  (cytosol)
   Genes: WP_016340892.1

7. Fructose-bisphosphate aldolase, EC 4.1.2.13
   D-Fructose 1,6-bisphosphate ⇌ Dihydroxyacetone phosphate + Glyceraldehyde 3-phosphate  (cytosol)
   Genes: WP_016341075.1 or WP_016341219.1

8. Triose-phosphate isomerase, EC 5.3.1.1
   Dihydroxyacetone phosphate ⇌ Glyceraldehyde 3-phosphate  (cytosol)
   Genes: WP_016340407.1

9. Glyceraldehyde-3-phosphate dehydrogenase, EC 1.2.1.59
   Glyceraldehyde 3-phosphate + Nicotinamide adenine dinucleotide + Phosphate ⇌ 3-Phospho-D-glyceroyl phosphate + H+ + Nicotinamide adenine dinucleotide - reduced  (cytosol)
   Genes: WP_016340419.1

10. Phosphoglycerate kinase, EC 2.7.2.3
   3-Phospho-D-glycerate + ATP ⇌ 3-Phospho-D-glyceroyl phosphate + ADP  (cytosol)
   Genes: WP_016340401.1 or WP_016340407.1

11. Fructose-bisphosphatase, EC 3.1.3.11
   D-Fructose 1,6-bisphosphate + H2O → D-Fructose 6-phosphate + Phosphate  (cytosol)
   Genes: WP_016341105.1

12. Glucose-6-phosphate isomerase, EC 5.3.1.9
   D-Glucose 6-phosphate ⇌ D-Fructose 6-phosphate  (cytosol)
   Genes: WP_016340454.1

13. Glycine-cleavage complex, EC 1.8.1.4
   Nicotinamide adenine dinucleotide + Dihydrolipolprotein → H+ + Nicotinamide adenine dinucleotide - reduced + Lipoylprotein  (cytosol)
   Genes: WP_016340540.1

14. Phosphoglycerate mutase, EC 5.4.2.12
   D-Glycerate 2-phosphate ⇌ 3-Phospho-D-glycerate  (cytosol)
   Genes: WP_016340559.1

15. Glucose-6-phosphate phosphatase, EC 3.1.3.9
   D-Glucose 6-phosphate + H2O → D-Glucose + Phosphate  (cytosol)
   Genes: WP_016340368.1 or WP_016340966.1

16. Hexokinase (D-glucose:ATP), EC 2.7.1.2
   ATP + D-Glucose → ADP + D-Glucose 6-phosphate + H+  (cytosol)
   Genes: WP_016340357.1

Genes: WP_016341000.1, WP_016341075.1, WP_016341219.1, WP_016341105.1, WP_016340368.1, WP_016340966.1, WP_016340419.1, WP_016340540.1, WP_016340357.1, WP_016340629.1, WP_016340538.1, WP_016340539.1, WP_016340537.1, WP_016340892.1, WP_016340454.1, WP_016340401.1, WP_016340407.1, WP_016340559.1, WP_016340891.1

Subsystem: Glycolysis / Gluconeogenesis